# Integrated stress response (ISR) signaling pathway - Rosa chinensis (China rose)
KEGG pathway rcn04156
Organism: Rosa chinensis (China rose) (Eukaryotes > Plants > Eudicots > Rose family)
Genes are placed on KEGG's reference pathway by orthology. The organism may not use every step.
Class: Cellular Processes > Cell growth and death

[Genes]
* 112167801: luminal-binding protein 1 [K09490; EC 5.6.1.10]
* 112180950: luminal-binding protein 4 [K09490; EC 5.6.1.10]
* 112184136: luminal-binding protein 3 [K09490; EC 5.6.1.10]
* 112184663: endoplasmic reticulum chaperone BiP [K09490; EC 5.6.1.10]
* 112192170: luminal-binding protein 5 [K09490; EC 5.6.1.10]
* 112198276: eIF-2-alpha kinase GCN2 isoform X1 [K16196; EC 2.7.11.1]
* 112165987: autophagy-related protein 8C-like [K08341]
* 112168301: autophagy-related protein 8C-like [K08341]
* 112180831: autophagy-related protein 8f [K08341]
* 112181857: autophagy-related protein 8f [K08341]
* 112188490: autophagy-related protein 8C-like [K08341]
* 112192253: autophagy-related protein 8i [K08341]
* 112198117: autophagy-related protein 8i [K08341]
* 112173998: heat shock protein 83 [K04079]
* 112180479: heat shock protein 83 [K04079]
* 112181743: heat shock protein 83 [K04079]
* 112201640: heat shock protein 90-2 [K04079]
* 112203968: mitochondrial metalloendopeptidase OMA1 [K23010; EC 3.4.24.-]
* 112181757: lon protease homolog 1, mitochondrial [K08675; EC 3.4.21.53]
* 112192813: lon protease homolog 1, mitochondrial [K08675; EC 3.4.21.53]
* 112182671: eukaryotic translation initiation factor 2 subunit alpha homolog [K03237]
* 112194169: eukaryotic translation initiation factor 2 subunit alpha homolog [K03237]
* 112182465: eukaryotic translation initiation factor 2 subunit beta [K03238]
* 112188211: eukaryotic translation initiation factor 2 subunit beta [K03238]
* 112202079: eukaryotic translation initiation factor 2 subunit beta [K03238]
* 112193968: eukaryotic translation initiation factor 2 subunit gamma [K03242]
* 112197013: eukaryotic translation initiation factor 2 subunit gamma isoform X1 [K03242]
* 112188138: translation initiation factor eIF-2B subunit alpha [K03239]
* 112178583: translation initiation factor eIF-2B subunit beta [K03754]
* 112196359: translation initiation factor eIF-2B subunit beta isoform X1 [K03754]
* 112190025: translation initiation factor eIF-2B subunit gamma isoform X1 [K03241]
* 112175363: translation initiation factor eIF-2B subunit delta [K03680]
* 112188752: translation initiation factor eIF-2B subunit delta isoform X1 [K03680]
* 112173000: translation initiation factor eIF-2B subunit epsilon isoform X1 [K03240]
* 112185883: translation initiation factor eIF-2B subunit epsilon isoform X1 [K03240]
* 112200941: translation initiation factor eIF-2B subunit epsilon [K03240]
* 112170859: serine/threonine-protein phosphatase PP1 isozyme 4 [K06269; EC 3.1.3.16]
* 112179045: serine/threonine-protein phosphatase PP1 [K06269; EC 3.1.3.16]
* 112182849: serine/threonine-protein phosphatase PP1 isozyme 4 [K06269; EC 3.1.3.16]
* 112191340: serine/threonine-protein phosphatase PP1 [K06269; EC 3.1.3.16]
* 112191992: serine/threonine-protein phosphatase PP1 [K06269; EC 3.1.3.16]
* 112192255: serine/threonine-protein phosphatase PP1 isoform X1 [K06269; EC 3.1.3.16]
* 112197730: serine/threonine-protein phosphatase PP1 isozyme 3 [K06269; EC 3.1.3.16]
* 112170424: heat shock 70 kDa protein, mitochondrial [K04043]
* 112189510: heat shock 70 kDa protein, mitochondrial [K04043]
* 112166549: ruBisCO large subunit-binding protein subunit beta, chloroplastic isoform X1 [K04077; EC 5.6.1.7]
* 112174173: chaperonin CPN60-1, mitochondrial [K04077; EC 5.6.1.7]
* 112188228: chaperonin CPN60-like 2, mitochondrial [K04077; EC 5.6.1.7]
* 112198018: chaperonin CPN60-2, mitochondrial isoform X4 [K04077; EC 5.6.1.7]
* 112198547: LOW QUALITY PROTEIN: ruBisCO large subunit-binding protein subunit beta, chloroplastic [K04077; EC 5.6.1.7]
* 112201764: ruBisCO large subunit-binding protein subunit alpha [K04077; EC 5.6.1.7]
* 112202367: chaperonin 60 subunit alpha 2, chloroplastic isoform X1 [K04077; EC 5.6.1.7]
* 112168819: serine/threonine-protein kinase TOR [K07203; EC 2.7.11.1]
* 112192223: regulatory-associated protein of TOR 1 [K07204]
* 112191596: target of rapamycin complex subunit LST8 [K08266]
* 112178588: telomere length regulation protein TEL2 homolog isoform X1 [K11137]
* 112165186: uncharacterized protein LOC112165186 isoform X1 [K20403]
